# Phenylalanine metabolism - Bradyrhizobium pachyrhizi
KEGG pathway bpah00360
Organism: Bradyrhizobium pachyrhizi (Prokaryotes > Bacteria > Alphaproteobacteria > Bradyrhizobium)
Genes are placed on KEGG's reference pathway by orthology. The organism may not use every step.
Class: Metabolism > Amino acid metabolism

Phenylacetate degradation, phenylaxetate => acetyl-CoA/succinyl-CoA (module M00878, partly present)
Step 1: Phenylacetic acid => Phenylacetyl-CoA. ATP + Phenylacetic acid + CoA <=> AMP + Diphosphate + Phenylacetyl-CoA (R02539, EC 6.2.1.30). Catalysed by phenylacetate-CoA ligase: paaF (QA639_14980).
Step 2: Phenylacetyl-CoA => 2-(1,2-Epoxy-1,2-dihydrophenyl)acetyl-CoA. Phenylacetyl-CoA + Oxygen + NADPH + H+ <=> 2-(1,2-Epoxy-1,2-dihydrophenyl)acetyl-CoA + H2O + NADP+ (R09838, EC 1.14.13.149). Catalysed by ring-1,2-phenylacetyl-CoA epoxidase subunit PaaA: paaA (QA639_14950); ring-1,2-phenylacetyl-CoA epoxidase subunit PaaB: paaB (QA639_14955); ring-1,2-phenylacetyl-CoA epoxidase subunit PaaC: paaC (QA639_14960); ring-1,2-phenylacetyl-CoA epoxidase subunit PaaD: paaJ (QA639_14965); ring-1,2-phenylacetyl-CoA epoxidase subunit PaaE: paaK (QA639_14970).
Step 3: 2-(1,2-Epoxy-1,2-dihydrophenyl)acetyl-CoA <=> 2-Oxepin-2(3H)-ylideneacetyl-CoA (R09837, EC 5.3.3.18). Catalysed by 2-(1,2-epoxy-1,2-dihydrophenyl)acetyl-CoA isomerase: QA639_32780, QA639_40500, QA639_15185.
Step 4: 2-Oxepin-2(3H)-ylideneacetyl-CoA => 3-Oxo-5,6-dehydrosuberyl-CoA semialdehyde. 2-Oxepin-2(3H)-ylideneacetyl-CoA + H2O <=> 3-Oxo-5,6-dehydrosuberyl-CoA semialdehyde (R09836, EC 3.3.2.12). Catalysed by oxepin-CoA hydrolase / 3-oxo-5,6-dehydrosuberyl-CoA semialdehyde dehydrogenase: paaZ (QA639_10345).
Step 5: 3-Oxo-5,6-dehydrosuberyl-CoA semialdehyde => 3-Oxo-5,6-dehydrosuberyl-CoA. 3-Oxo-5,6-dehydrosuberyl-CoA semialdehyde + NADP+ + H2O <=> 3-Oxo-5,6-dehydrosuberyl-CoA + NADPH + H+ (R09820, EC 1.2.1.91). Catalysed by oxepin-CoA hydrolase / 3-oxo-5,6-dehydrosuberyl-CoA semialdehyde dehydrogenase: paaZ.
Step 6: 3-Oxo-5,6-dehydrosuberyl-CoA => 5-Carboxy-2-pentenoyl-CoA. 3-Oxo-5,6-dehydrosuberyl-CoA + CoA <=> 5-Carboxy-2-pentenoyl-CoA + Acetyl-CoA (R09839, EC 2.3.1.223). Catalysed by 2-(1,2-epoxy-1,2-dihydrophenyl)acetyl-CoA isomerase: QA639_32780, QA639_40500, QA639_15185.
Step 7: 5-Carboxy-2-pentenoyl-CoA => (3S)-3-Hydroxyadipyl-CoA. 5-Carboxy-2-pentenoyl-CoA + H2O <=> (3S)-3-Hydroxyadipyl-CoA (R06942, EC 4.2.1.17). Catalysed by enoyl-CoA hydratase: QA639_15750.
Step 8: (3S)-3-Hydroxyadipyl-CoA => 3-Oxoadipyl-CoA. (3S)-3-Hydroxyadipyl-CoA + NAD+ <=> 3-Oxoadipyl-CoA + NADH + H+ (R06941, EC 1.1.1.157). Catalysed by 3-hydroxybutyryl-CoA dehydrogenase: QA639_05310, QA639_22400.
Step 9: 3-Oxoadipyl-CoA => Succinyl-CoA. Reaction R00829. No gene is listed for this step.

Further reactions
trans-Cinnamate => cis-3-(3-Carboxyethenyl)-3,5-cyclohexadiene-1,2-diol. trans-Cinnamate + Oxygen + NADH + H+ <=> cis-3-(3-Carboxyethenyl)-3,5-cyclohexadiene-1,2-diol + NAD+ (R06783, EC 1.14.12.19). Catalysed by 3-phenylpropionate/trans-cinnamate dioxygenase ferredoxin reductase component: QA639_41215, QA639_14680.
trans-3-Hydroxycinnamate => trans-2,3-Dihydroxycinnamate. trans-3-Hydroxycinnamate + Oxygen + NADH + H+ <=> trans-2,3-Dihydroxycinnamate + H2O + NAD+ (R06787, EC 1.14.13.127). Catalysed by 3-(3-hydroxy-phenyl)propionate hydroxylase: QA639_02600, QA639_10820.
3-(3-Hydroxyphenyl)propanoic acid => 3-(2,3-Dihydroxyphenyl)propanoate. 3-(3-Hydroxyphenyl)propanoic acid + Oxygen + NADH + H+ <=> 3-(2,3-Dihydroxyphenyl)propanoate + H2O + NAD+ (R06786, EC 1.14.13.127). Catalysed by 3-(3-hydroxy-phenyl)propionate hydroxylase: QA639_02600, QA639_10820.
Phenylpropanoate => cis-3-(Carboxy-ethyl)-3,5-cyclo-hexadiene-1,2-diol. Phenylpropanoate + Oxygen + NADH + H+ <=> cis-3-(Carboxy-ethyl)-3,5-cyclo-hexadiene-1,2-diol + NAD+ (R06782, EC 1.14.12.19). Catalysed by 3-phenylpropionate/trans-cinnamate dioxygenase ferredoxin reductase component: QA639_41215, QA639_14680.
Phenylacetyl-CoA => Phenylacetic acid. Phenylacetyl-CoA + H2O <=> Phenylacetic acid + CoA (R09840, EC 3.1.2.-). Catalysed by acyl-CoA thioesterase: paaI (QA639_14975).
Phenyllactate <=> Phenylpyruvate. Phenyllactate + NAD+ <=> Phenylpyruvate + NADH + H+ (R01370, EC 1.1.1.237). Catalysed by hydroxycarboxylate dehydrogenase B: QA639_15380.
Phenylpyruvate <=> L-Phenylalanine. L-Phenylalanine + 2-Oxoglutarate <=> Phenylpyruvate + L-Glutamate (R00694, EC 2.6.1.1, 2.6.1.9). Catalysed by aspartate aminotransferase: QA639_36385, QA639_05320; histidinol-phosphate aminotransferase: hisC (QA639_34080), hisC (QA639_05520), hisC (QA639_08770).
D-Phenylalanine => Phenylpyruvate. D-Phenylalanine + H2O + Quinone <=> Phenylpyruvate + Ammonia + Hydroquinone (R01374, EC 1.4.5.1). Catalysed by D-amino-acid dehydrogenase: QA639_27255, QA639_32885, QA639_18375.
Phenylpyruvate => 2-Hydroxyphenylacetate. Phenylpyruvate + Oxygen <=> 2-Hydroxyphenylacetate + CO2 (R01372, EC 1.13.11.27). Catalysed by 4-hydroxyphenylpyruvate dioxygenase: hppD (QA639_02635).
D-Phenylalanine <=> Phenylpyruvate. D-Phenylalanine + 2-Oxoglutarate <=> Phenylpyruvate + D-Glutamate (R01582, EC 2.6.1.21). Catalysed by D-alanine transaminase: QA639_06985.
2-Phenylacetamide => Phenylacetic acid. 2-Phenylacetamide + H2O <=> Phenylacetic acid + Ammonia (R02540, EC 3.5.1.4). Catalysed by amidase: QA639_31965, QA639_39630, QA639_40830, QA639_11965, QA639_11970, QA639_15040, QA639_17130, QA639_17165, QA639_17205, QA639_28095.
L-Phenylalanine => 2-Phenylacetamide. L-Phenylalanine + Oxygen <=> 2-Phenylacetamide + CO2 (R00698, EC 1.11.1.21). Catalysed by catalase-peroxidase: katG (QA639_38165).
Phenethylamine <=> Phenylacetaldehyde. Phenethylamine + Oxygen + H2O <=> Phenylacetaldehyde + Ammonia + Hydrogen peroxide (R02613, EC 1.4.3.21, 1.4.3.4). Catalysed by monoamine oxidase: QA639_01565, QA639_11990; primary-amine oxidase: QA639_17270.
Phenyllactate <=> Phenylpyruvate. Phenyllactate + NADP+ <=> Phenylpyruvate + NADPH + H+ (R01371, EC 1.1.1.237). Catalysed by hydroxycarboxylate dehydrogenase B: QA639_15380.

Compounds on the reference map, across all species
Pyruvate; Acetyl-CoA; Succinate; L-Phenylalanine; L-Tyrosine; Acetaldehyde; Succinyl-CoA; Fumarate; Phenylpyruvate; trans-Cinnamate; Benzoyl-CoA; Phenylacetyl-CoA; 2-Hydroxy-2,4-pentadienoate; Phenylacetaldehyde; 4-Hydroxyphenylacetate; 3-(2-Hydroxyphenyl)propanoate; trans-2-Hydroxycinnamate; alpha-Oxo-benzeneacetic acid; 3-Oxoadipyl-CoA; D-Phenylalanine; 2-Phenylacetamide; 2-Hydroxy-3-phenylpropenoate; N-Acetyl-L-phenylalanine; 4-Hydroxy-2-oxopentanoate; 3-(2,3-Dihydroxyphenyl)propanoate; Phenylacetylglutamine; 2-Hydroxy-6-oxonona-2,4-diene-1,9-dioate; Phenethylamine; 3-Hydroxyphenylacetate; Phenylacetylglycine; Phenyllactate; Phenylpropanoate; 2-Hydroxyphenylacetate; Phenylethyl alcohol; 2,6-Dihydroxyphenylacetate; Phenylacetic acid; 3-(3-Hydroxyphenyl)propanoic acid; cis-3-(Carboxy-ethyl)-3,5-cyclo-hexadiene-1,2-diol; trans-3-Hydroxycinnamate; cis-3-(3-Carboxyethenyl)-3,5-cyclohexadiene-1,2-diol; trans-2,3-Dihydroxycinnamate; 2-Hydroxy-6-ketononatrienedioate; 5-Carboxy-2-pentenoyl-CoA; (3S)-3-Hydroxyadipyl-CoA; Phenylglyoxylyl-CoA; 3-Oxo-5,6-dehydrosuberyl-CoA; 3-Oxo-5,6-dehydrosuberyl-CoA semialdehyde; 2-Oxepin-2(3H)-ylideneacetyl-CoA; 2-(1,2-Epoxy-1,2-dihydrophenyl)acetyl-CoA

Related pathways
Glycolysis / Gluconeogenesis; Citrate cycle (TCA cycle); Tyrosine metabolism; Benzoate degradation; Phenylalanine, tyrosine and tryptophan biosynthesis; Styrene degradation
